Lysine biosynthesis - Halorarum salinum
KEGG pathway halu00300
Organism: Halorarum salinum (Prokaryotes > Archaea > Methanobacteriota > Halorarum)
Genes are placed on KEGG's reference pathway by orthology. The organism may not use every step.
Only part of this genome's gene assignments is listed here.
Class: Metabolism > Amino acid metabolism

Lysine biosynthesis, DAP aminotransferase pathway, aspartate => lysine (module M00527, partly present)
1) L-Aspartate => 4-Phospho-L-aspartate. Reaction R00480.
2) 4-Phospho-L-aspartate => L-Aspartate 4-semialdehyde. L-Aspartate 4-semialdehyde + Orthophosphate + NADP+ <=> 4-Phospho-L-aspartate + NADPH + H+ (R02291, EC 1.2.1.11). Catalysed by aspartate-semialdehyde dehydrogenase: asd (HUG12_13555).
3) L-Aspartate 4-semialdehyde => (2S,4S)-4-Hydroxy-2,3,4,5-tetrahydrodipicolinate. Reaction R10147.
4) (2S,4S)-4-Hydroxy-2,3,4,5-tetrahydrodipicolinate => 2,3,4,5-Tetrahydrodipicolinate. 2,3,4,5-Tetrahydrodipicolinate + NAD+ + H2O <=> (2S,4S)-4-Hydroxy-2,3,4,5-tetrahydrodipicolinate + NADH + H+ (R04198, EC 1.17.1.8). Catalysed by 4-hydroxy-tetrahydrodipicolinate reductase: dapB (HUG12_14975). Alternatively: 2,3,4,5-Tetrahydrodipicolinate + NADP+ + H2O <=> (2S,4S)-4-Hydroxy-2,3,4,5-tetrahydrodipicolinate + NADPH + H+ (R04199, EC 1.17.1.8). Catalysed by 4-hydroxy-tetrahydrodipicolinate reductase: dapB.
5) 2,3,4,5-Tetrahydrodipicolinate <=> LL-2,6-Diaminoheptanedioate. Reaction R07613.
6) LL-2,6-Diaminoheptanedioate <=> meso-2,6-Diaminoheptanedioate (R02735, EC 5.1.1.7). Catalysed by diaminopimelate epimerase: dapF (HUG12_14960).
7) meso-2,6-Diaminoheptanedioate => L-Lysine. meso-2,6-Diaminoheptanedioate <=> L-Lysine + CO2 (R00451, EC 4.1.1.20). Catalysed by diaminopimelate decarboxylase: lysA (HUG12_14965).

Further reactions
  LysW-gamma-L-alpha-aminoadipate 6-semialdehyde => LysW-gamma-L-lysine. LysW-gamma-L-alpha-aminoadipate 6-semialdehyde + L-Glutamate <=> LysW-gamma-L-lysine + 2-Oxoglutarate (R09778, EC 2.6.1.118). Catalysed by [amino-group carrier protein]-gamma-(L-lysyl/L-ornithyl)-L-glutamate aminotransferase: HUG12_02025.
  L-Homoserine <=> L-Aspartate 4-semialdehyde. L-Homoserine + NAD+ <=> L-Aspartate 4-semialdehyde + NADH + H+ (R01773, EC 1.1.1.3). Catalysed by homoserine dehydrogenase: HUG12_19170.
  L-Homoserine <=> L-Aspartate 4-semialdehyde. L-Homoserine + NADP+ <=> L-Aspartate 4-semialdehyde + NADPH + H+ (R01775, EC 1.1.1.3). Catalysed by homoserine dehydrogenase: HUG12_19170.
